Organism: Zea mays
Source: MapMan bin assignment (PLAZA 5.0)

Regulatory protein (3):
- LOC100272658 (uncharacterized LOC100272658)
- LOC100381653 (uncharacterized LOC100381653)
- LOC100384394 (uncharacterized LOC100384394)

MapMan bin: Vesicle trafficking > endocytic trafficking > endocytic recycling
Identifier: 22.4.4
Parent bin: Vesicle trafficking > endocytic trafficking
Child terms with annotated genes: Vesicle trafficking > endocytic trafficking > endocytic recycling > regulatory protein (EHD) (3)
